UDP-N-acetyl-alpha-D-glucosamine biosynthesis in Cryobacterium arcticum

Class: Nucleotide-sugar biosynthesis. Proteins placed by automatic annotation (unreviewed entries).

Sub-pathway: UDP-N-acetyl-alpha-D-glucosamine from N-acetyl-alpha-D-glucosamine 1-phosphate
Step 1 of 1: UDP-N-acetylglucosamine diphosphorylase (EC 2.7.7.23); glucosamine-1-phosphate N-acetyltransferase (EC 2.3.1.157). Genes: glmU (PA27867_2376, A0A1B1BLE3)
  N-acetyl-alpha-D-glucosamine 1-phosphate + UTP + H(+) = UDP-N-acetyl-alpha-D-glucosamine + diphosphate [RHEA:13509]
  alpha-D-glucosamine 1-phosphate + acetyl-CoA = N-acetyl-alpha-D-glucosamine 1-phosphate + CoA + H(+) [RHEA:13725]
